XMP biosynthesis via de novo pathway in Haloferax denitrificans ATCC 35960

Class: Purine metabolism. Proteins placed by automatic annotation (unreviewed entries).

Sub-pathway: XMP from IMP
Step 1 of 1: IMP dehydrogenase (EC 1.1.1.205). Genes: guaB (C438_04402, M0JGL9)
  IMP + NAD(+) + H2O = XMP + NADH + H(+) [RHEA:11708]
